L-methionine biosynthesis via de novo pathway in Microbacterium saperdae

Class: Amino-acid biosynthesis. Proteins placed by automatic annotation (unreviewed entries).

Sub-pathway: L-homoserine from L-aspartate
Step 1 of 3: aspartate kinase (EC 2.7.2.4). Genes: FB560_0663 (A0A543BJT6)
  L-aspartate + ATP = 4-phospho-L-aspartate + ADP [RHEA:23776]
Step 2 of 3: aspartate-semialdehyde dehydrogenase (EC 1.2.1.11). Genes: asd (FB560_0664, A0A543BJQ4)
  L-aspartate 4-semialdehyde + phosphate + NADP(+) = 4-phospho-L-aspartate + NADPH + H(+) [RHEA:24284]
Step 3 of 3: homoserine dehydrogenase (EC 1.1.1.3). Genes: FB560_3817 (A0A543BC68), FB560_2188 (A0A543BP00)
  L-homoserine + NAD(+) = L-aspartate 4-semialdehyde + NADH + H(+) [RHEA:15757]
  L-homoserine + NADP(+) = L-aspartate 4-semialdehyde + NADPH + H(+) [RHEA:15761]

Sub-pathway: O-acetyl-L-homoserine from L-homoserine
Step 1 of 1: homoserine O-acetyltransferase (EC 2.3.1.31). Genes: metXA (FB560_2249, A0A543BP23)
  L-homoserine + acetyl-CoA = O-acetyl-L-homoserine + CoA [RHEA:13701]
